Pyridoxine 5'-phosphate biosynthesis in Allostella humosa

Class: Cofactor biosynthesis. Proteins placed by automatic annotation (unreviewed entries).

Sub-pathway: pyridoxine 5'-phosphate from D-erythrose 4-phosphate
Step 4 of 5: 4-hydroxythreonine-4-phosphate dehydrogenase (EC 1.1.1.262). Genes: pdxA (EDC65_1294, A0A3N1MEC0)
  4-(phosphooxy)-L-threonine + NAD(+) = 3-amino-2-oxopropyl phosphate + CO2 + NADH [RHEA:32275]
Step 5 of 5: pyridoxine 5'-phosphate synthase (EC 2.6.99.2). Genes: pdxJ (EDC65_3182, A0A3N1LLL9)
  3-amino-2-oxopropyl phosphate + 1-deoxy-D-xylulose 5-phosphate = pyridoxine 5'-phosphate + phosphate + 2 H2O + H(+) [RHEA:15265]
